Protein lipoylation via exogenous pathway in Helicoverpa armigera

Class: Protein modification. Proteins placed by automatic annotation (unreviewed entries).

Other members. Genes: HaOG204723 (B5X24_HaOG204723, A0A2W1BUM7)
